# Purine metabolism - Geotalea uraniireducens
KEGG pathway gur00230
Organism: Geotalea uraniireducens (Prokaryotes > Bacteria > Thermodesulfobacteriota > Geotalea)
The steps and any description are KEGG's general ones. This genome's genes are matched to them by orthology.
Class: Metabolism > Nucleotide metabolism

Guanine ribonucleotide biosynthesis, IMP => GDP,GTP (module M00050, complete in this genome)
1) IMP => Xanthosine 5'-phosphate. IMP + NAD+ + H2O <=> Xanthosine 5'-phosphate + NADH + H+ (R01130, EC 1.1.1.205). Catalysed by IMP dehydrogenase: Gura_3124.
2) Xanthosine 5'-phosphate => GMP. ATP + Xanthosine 5'-phosphate + Ammonia <=> AMP + Diphosphate + GMP (R01230, EC 6.3.5.2). Catalysed by GMP synthase (glutamine-hydrolysing): Gura_3123. Alternatively: ATP + Xanthosine 5'-phosphate + L-Glutamine + H2O <=> AMP + Diphosphate + GMP + L-Glutamate (R01231, EC 6.3.5.2). Catalysed by GMP synthase (glutamine-hydrolysing): Gura_3123.
3) GMP <=> GDP. ATP + GMP <=> ADP + GDP (R00332, EC 2.7.4.8). Catalysed by guanylate kinase: Gura_3162.
4) GDP <=> GTP. ATP + GDP <=> ADP + GTP (R00330, EC 2.7.4.6). Catalysed by nucleoside-diphosphate kinase: Gura_1580.

Adenine ribonucleotide biosynthesis, IMP => ADP,ATP (module M00049, complete in this genome)
1) IMP => N6-(1,2-Dicarboxyethyl)-AMP. GTP + IMP + L-Aspartate <=> GDP + Orthophosphate + N6-(1,2-Dicarboxyethyl)-AMP (R01135, EC 6.3.4.4). Catalysed by adenylosuccinate synthase: Gura_0662.
2) N6-(1,2-Dicarboxyethyl)-AMP => AMP. N6-(1,2-Dicarboxyethyl)-AMP <=> Fumarate + AMP (R01083, EC 4.3.2.2). Catalysed by adenylosuccinate lyase: Gura_2064.
3) AMP <=> ADP. ATP + AMP <=> 2 ADP (R00127, EC 2.7.4.3). Catalysed by adenylate kinase: Gura_1087.
4) ADP <=> ATP. ATP + NDP <=> ADP + Nucleoside triphosphate (R00331, EC 2.7.4.6). Catalysed by nucleoside-diphosphate kinase: Gura_1580.

De novo purine biosynthesis, PRPP + glutamine => IMP (module M00048, partly present)
1) 5-Phospho-alpha-D-ribose 1-diphosphate + L-Glutamine => 5-Phosphoribosylamine. 5-Phosphoribosylamine + Diphosphate + L-Glutamate <=> L-Glutamine + 5-Phospho-alpha-D-ribose 1-diphosphate + H2O (R01072, EC 2.4.2.14). Catalysed by amidophosphoribosyltransferase: Gura_2068.
2) 5-Phosphoribosylamine => 5'-Phosphoribosylglycinamide. ATP + 5-Phosphoribosylamine + Glycine <=> ADP + Orthophosphate + 5'-Phosphoribosylglycinamide (R04144, EC 6.3.4.13). Catalysed by phosphoribosylamine---glycine ligase: Gura_3845.
3) 5'-Phosphoribosylglycinamide => 5'-Phosphoribosyl-N-formylglycinamide. 10-Formyltetrahydrofolate + 5'-Phosphoribosylglycinamide <=> Tetrahydrofolate + 5'-Phosphoribosyl-N-formylglycinamide (R04325, EC 2.1.2.2). Catalysed by phosphoribosylglycinamide formyltransferase 1: Gura_2154. Alternatively: Formate + ATP + 5'-Phosphoribosylglycinamide <=> ADP + Orthophosphate + 5'-Phosphoribosyl-N-formylglycinamide (R06974, EC 6.3.1.21). Catalysed by phosphoribosylglycinamide formyltransferase 2: Gura_0302.
4) 5'-Phosphoribosyl-N-formylglycinamide => 2-(Formamido)-N1-(5'-phosphoribosyl)acetamidine. ATP + 5'-Phosphoribosyl-N-formylglycinamide + L-Glutamine + H2O <=> ADP + Orthophosphate + 2-(Formamido)-N1-(5'-phosphoribosyl)acetamidine + L-Glutamate (R04463, EC 6.3.5.3). Catalysed by phosphoribosylformylglycinamidine synthase subunit PurQ / glutaminase: Gura_2067; phosphoribosylformylglycinamidine synthase subunit PurSL: Gura_2066.
5) 2-(Formamido)-N1-(5'-phosphoribosyl)acetamidine => Aminoimidazole ribotide. ATP + 2-(Formamido)-N1-(5'-phosphoribosyl)acetamidine <=> ADP + Orthophosphate + Aminoimidazole ribotide (R04208, EC 6.3.3.1). Catalysed by phosphoribosylformylglycinamidine cyclo-ligase: Gura_2153.
6) Aminoimidazole ribotide => 5-Carboxyamino-1-(5-phospho-D-ribosyl)imidazole. Reaction R07404. No gene is listed for this step.
7) 5-Carboxyamino-1-(5-phospho-D-ribosyl)imidazole <=> 1-(5-Phospho-D-ribosyl)-5-amino-4-imidazolecarboxylate (R07405, EC 5.4.99.18). Catalysed by 5-(carboxyamino)imidazole ribonucleotide mutase: Gura_3844.
8) 1-(5-Phospho-D-ribosyl)-5-amino-4-imidazolecarboxylate <=> 1-(5'-Phosphoribosyl)-5-amino-4-(N-succinocarboxamide)-imidazole. ATP + 1-(5-Phospho-D-ribosyl)-5-amino-4-imidazolecarboxylate + L-Aspartate <=> ADP + Orthophosphate + 1-(5'-Phosphoribosyl)-5-amino-4-(N-succinocarboxamide)-imidazole (R04591, EC 6.3.2.6). Catalysed by phosphoribosylaminoimidazole-succinocarboxamide synthase: Gura_2868.
9) 1-(5'-Phosphoribosyl)-5-amino-4-(N-succinocarboxamide)-imidazole <=> 1-(5'-Phosphoribosyl)-5-amino-4-imidazolecarboxamide. 1-(5'-Phosphoribosyl)-5-amino-4-(N-succinocarboxamide)-imidazole <=> Fumarate + 1-(5'-Phosphoribosyl)-5-amino-4-imidazolecarboxamide (R04559, EC 4.3.2.2). Catalysed by adenylosuccinate lyase: Gura_2064.
10) 1-(5'-Phosphoribosyl)-5-amino-4-imidazolecarboxamide => 1-(5'-Phosphoribosyl)-5-formamido-4-imidazolecarboxamide. 10-Formyltetrahydrofolate + 1-(5'-Phosphoribosyl)-5-amino-4-imidazolecarboxamide <=> Tetrahydrofolate + 1-(5'-Phosphoribosyl)-5-formamido-4-imidazolecarboxamide (R04560, EC 2.1.2.3). Catalysed by phosphoribosylaminoimidazolecarboxamide formyltransferase / IMP cyclohydrolase: Gura_3847.
11) 1-(5'-Phosphoribosyl)-5-formamido-4-imidazolecarboxamide <=> IMP. IMP + H2O <=> 1-(5'-Phosphoribosyl)-5-formamido-4-imidazolecarboxamide (R01127, EC 3.5.4.10). Catalysed by phosphoribosylaminoimidazolecarboxamide formyltransferase / IMP cyclohydrolase: Gura_3847.

Deoxyribonucleotide biosynthesis, ADP/GDP/CDP/UDP => dATP/dGTP/dCTP/dUTP (module M00053, partly present)
1) ADP => dADP. dADP + Thioredoxin disulfide + H2O <=> Thioredoxin + ADP (R02017, EC 1.17.4.1). Catalysed by ribonucleoside-diphosphate reductase alpha chain: Gura_0185, Gura_2259.
2) dADP <=> dATP. ATP + dADP <=> ADP + dATP (R01137, EC 2.7.4.6). Catalysed by nucleoside-diphosphate kinase: Gura_1580.
3) New starting compound: GDP => dGDP. dGDP + Thioredoxin disulfide + H2O <=> GDP + Thioredoxin (R02019, EC 1.17.4.1). Catalysed by ribonucleoside-diphosphate reductase alpha chain: Gura_0185, Gura_2259.
4) dGDP <=> dGTP. ATP + dGDP <=> ADP + dGTP (R01857, EC 2.7.4.6). Catalysed by nucleoside-diphosphate kinase: Gura_1580.
5) New starting compound: CDP => dCDP. dCDP + Thioredoxin disulfide + H2O <=> Thioredoxin + CDP (R02024, EC 1.17.4.1). Catalysed by ribonucleoside-diphosphate reductase alpha chain: Gura_0185, Gura_2259.
6) dCDP => dCTP. ATP + dCDP <=> ADP + dCTP (R02326, EC 2.7.4.6). Catalysed by nucleoside-diphosphate kinase: Gura_1580.
7) New starting compound: UDP => dUDP. dUDP + Thioredoxin disulfide + H2O <=> Thioredoxin + UDP (R02018, EC 1.17.4.1). Catalysed by ribonucleoside-diphosphate reductase alpha chain: Gura_0185, Gura_2259.
8) dUDP => dUTP. ATP + dUDP <=> ADP + dUTP (R02331, EC 2.7.4.6). Catalysed by nucleoside-diphosphate kinase: Gura_1580.

Adenine ribonucleotide degradation, AMP => Urate (module M00958, partly present)
1) AMP => IMP. Reaction R00181. No gene is listed for this step.
2) IMP => Inosine. IMP + H2O <=> Inosine + Orthophosphate (R01126, EC 3.1.3.5, 3.1.3.-). Catalysed by 5'/3'-nucleotidase: Gura_2619; GMP/IMP 5'-nucleotidase: Gura_1891.
3) From the substrate of step 1: AMP => Adenosine. AMP + H2O <=> Adenosine + Orthophosphate (R00183, EC 3.1.3.5). Catalysed by 5'/3'-nucleotidase: Gura_2619.
4) Adenosine => Inosine. Adenosine + H2O <=> Inosine + Ammonia (R01560, EC 3.5.4.4). Catalysed by adenosine deaminase: Gura_0478; purine-nucleoside/S-methyl-5'-thioadenosine phosphorylase / adenosine deaminase: Gura_0882.
5) Inosine <=> Hypoxanthine. Inosine + Orthophosphate <=> Hypoxanthine + alpha-D-Ribose 1-phosphate (R01863, EC 2.4.2.1). Catalysed by purine-nucleoside/S-methyl-5'-thioadenosine phosphorylase / adenosine deaminase: Gura_0882; purine/pyrimidine-nucleoside phosphorylase: Gura_2227.
6) Hypoxanthine => Xanthine. Reaction R01768 or R01769. No gene is listed for this step.
7) Xanthine => Urate. Reaction R02103 or R02107. No gene is listed for this step.

Guanine ribonucleotide degradation, GMP => Urate (module M00959, partly present)
1) GMP => Guanosine. GMP + H2O <=> Guanosine + Orthophosphate (R01227, EC 3.1.3.5, 3.1.3.-). Catalysed by 5'/3'-nucleotidase: Gura_2619; GMP/IMP 5'-nucleotidase: Gura_1891.
2) Guanosine <=> Guanine. Guanosine + Orthophosphate <=> Guanine + alpha-D-Ribose 1-phosphate (R02147, EC 2.4.2.1). Catalysed by purine-nucleoside/S-methyl-5'-thioadenosine phosphorylase / adenosine deaminase: Gura_0882; purine/pyrimidine-nucleoside phosphorylase: Gura_2227.
3) Guanine => Xanthine. Reaction R01676. No gene is listed for this step.
4) Xanthine => Urate. Reaction R02103 or R02107. No gene is listed for this step.

Further reactions
- D-Ribose 5-phosphate => 5-Phospho-alpha-D-ribose 1-diphosphate. ATP + D-Ribose 5-phosphate <=> AMP + 5-Phospho-alpha-D-ribose 1-diphosphate (R01049, EC 2.7.6.1). Catalysed by ribose-phosphate pyrophosphokinase: Gura_3682.
- 1-(5'-Phosphoribosyl)-5-amino-4-imidazolecarboxamide <=> 5-Amino-4-imidazolecarboxyamide. 1-(5'-Phosphoribosyl)-5-amino-4-imidazolecarboxamide + Diphosphate <=> 5-Amino-4-imidazolecarboxyamide + 5-Phospho-alpha-D-ribose 1-diphosphate (R04378, EC 2.4.2.7). Catalysed by adenine phosphoribosyltransferase: Gura_2616.
- Adenine => Hypoxanthine. Adenine + H2O <=> Hypoxanthine + Ammonia (R01244, EC 3.5.4.2). Catalysed by adenine deaminase: Gura_2399.
- Hypoxanthine => IMP. IMP + Diphosphate <=> Hypoxanthine + 5-Phospho-alpha-D-ribose 1-diphosphate (R01132, EC 2.4.2.8). Catalysed by hypoxanthine phosphoribosyltransferase: Gura_3398.
- dAMP <=> dADP. ATP + dAMP <=> ADP + dADP (R01547, EC 2.7.4.3). Catalysed by adenylate kinase: Gura_1087.
- dAMP <=> Deoxyadenosine. dAMP + H2O <=> Deoxyadenosine + Orthophosphate (R02088, EC 3.1.3.5). Catalysed by 5'/3'-nucleotidase: Gura_2619.
- Deoxyadenosine => Deoxyinosine. Deoxyadenosine + H2O <=> Deoxyinosine + Ammonia (R02556, EC 3.5.4.4). Catalysed by adenosine deaminase: Gura_0478.
- AMP <=> Adenine. AMP + Diphosphate <=> Adenine + 5-Phospho-alpha-D-ribose 1-diphosphate (R00190, EC 2.4.2.7). Catalysed by adenine phosphoribosyltransferase: Gura_2616.
- Adenosine <=> Adenine. Adenosine + Orthophosphate <=> Adenine + alpha-D-Ribose 1-phosphate (R01561, EC 2.4.2.1). Catalysed by purine-nucleoside/S-methyl-5'-thioadenosine phosphorylase / adenosine deaminase: Gura_0882; purine/pyrimidine-nucleoside phosphorylase: Gura_2227.
- Xanthine => Xanthosine 5'-phosphate. Xanthosine 5'-phosphate + Diphosphate <=> Xanthine + 5-Phospho-alpha-D-ribose 1-diphosphate (R02142, EC 2.4.2.8). Catalysed by hypoxanthine phosphoribosyltransferase: Gura_3398.
- Xanthosine 5'-phosphate => Xanthosine. Xanthosine 5'-phosphate + H2O <=> Xanthosine + Orthophosphate (R02719, EC 3.1.3.5). Catalysed by 5'/3'-nucleotidase: Gura_2619.
- Xanthosine <=> Xanthine. Xanthosine + Orthophosphate <=> Xanthine + alpha-D-Ribose 1-phosphate (R02297, EC 2.4.2.1). Catalysed by purine/pyrimidine-nucleoside phosphorylase: Gura_2227.
- ADP => P1,P4-Bis(5'-adenosyl)tetraphosphate. ADP + ATP <=> Orthophosphate + P1,P4-Bis(5'-adenosyl)tetraphosphate (R00126, EC 2.7.7.53). Catalysed by ATP adenylyltransferase: Gura_2074.
- ATP => AMP. ATP + H2O <=> AMP + Diphosphate (R00087, EC 3.6.1.9). Catalysed by nucleoside triphosphate diphosphatase: Gura_3259.
- ATP => 3',5'-Cyclic AMP. ATP <=> 3',5'-Cyclic AMP + Diphosphate (R00089, EC 4.6.1.1). Catalysed by adenylate cyclase: Gura_0668.
- Guanine => GMP. GMP + Diphosphate <=> Guanine + 5-Phospho-alpha-D-ribose 1-diphosphate (R01229, EC 2.4.2.8). Catalysed by hypoxanthine phosphoribosyltransferase: Gura_3398.
- dGTP => dGMP. dGTP + H2O <=> dGMP + Diphosphate (R01855, EC 3.6.1.-). Catalysed by XTP/dITP diphosphohydrolase: Gura_2255.
- dGMP <=> Deoxyguanosine. dGMP + H2O <=> Deoxyguanosine + Orthophosphate (R01968, EC 3.1.3.5). Catalysed by 5'/3'-nucleotidase: Gura_2619.
- dGMP <=> dGDP. ATP + dGMP <=> ADP + dGDP (R02090, EC 2.7.4.8). Catalysed by guanylate kinase: Gura_3162.
- N6-Succino-2-amino-2'-deoxyadenylate => dZMP. N6-Succino-2-amino-2'-deoxyadenylate <=> dZMP + Fumarate (R12851, EC 4.3.2.2). Catalysed by adenylosuccinate lyase: Gura_2064.
- dZMP => dZDP. dZMP + ATP <=> dZDP + ADP (R12852, EC 2.7.4.8). Catalysed by guanylate kinase: Gura_3162.
- dZDP => dZTP. dZDP + ATP <=> dZTP + ADP (R12853, EC 2.7.4.6). Catalysed by nucleoside-diphosphate kinase: Gura_1580.
- dGTP => Deoxyguanosine. dGTP + H2O <=> Deoxyguanosine + Triphosphate (R01856, EC 3.1.5.1). Catalysed by dGTPase: Gura_2498, Gura_0243.
- GTP => GMP. GTP + H2O <=> GMP + Diphosphate (R00426, EC 3.6.1.9). Catalysed by nucleoside triphosphate diphosphatase: Gura_3259.
- GTP => Guanosine 3'-diphosphate 5'-triphosphate. ATP + GTP <=> AMP + Guanosine 3'-diphosphate 5'-triphosphate (R00429, EC 2.7.6.5). Catalysed by GTP diphosphokinase / guanosine-3',5'-bis(diphosphate) 3'-diphosphatase: Gura_3160.
- Guanosine 3'-diphosphate 5'-triphosphate <=> Guanosine 3',5'-bis(diphosphate). Guanosine 3'-diphosphate 5'-triphosphate + H2O <=> Guanosine 3',5'-bis(diphosphate) + Orthophosphate (R03409, EC 3.6.1.11, 3.6.1.40). Catalysed by exopolyphosphatase / guanosine-5'-triphosphate,3'-diphosphate pyrophosphatase: Gura_2570, Gura_2137.
- Guanosine 3',5'-bis(diphosphate) <=> GDP. Guanosine 3',5'-bis(diphosphate) + H2O <=> GDP + Diphosphate (R00336, EC 3.1.7.2). Catalysed by GTP diphosphokinase / guanosine-3',5'-bis(diphosphate) 3'-diphosphatase: Gura_3160.
- GTP => 3',5'-Cyclic GMP. GTP <=> 3',5'-Cyclic GMP + Diphosphate (R00434, EC 4.6.1.1). Catalysed by adenylate cyclase: Gura_0668.
- IDP <=> ITP. ATP + IDP <=> ADP + ITP (R00722, EC 2.7.4.6). Catalysed by nucleoside-diphosphate kinase: Gura_1580.
- ITP => IMP. ITP + H2O <=> IMP + Diphosphate (R00720, EC 3.6.1.66). Catalysed by XTP/dITP diphosphohydrolase: Gura_2255; nucleoside triphosphate diphosphatase: Gura_3259.
- ADP-ribose => D-Ribose 5-phosphate. ADP-ribose + H2O <=> AMP + D-Ribose 5-phosphate (R01054, EC 3.6.1.13, 3.6.1.-). Catalysed by ADP-ribose diphosphatase: Gura_0176.
- alpha-D-Ribose 1-phosphate <=> D-Ribose 5-phosphate (R01057, EC 5.4.2.2). Catalysed by phosphoglucomutase: Gura_2654.
- XTP => Xanthosine 5'-phosphate. XTP + H2O <=> Xanthosine 5'-phosphate + Diphosphate (R02720, EC 3.6.1.66). Catalysed by XTP/dITP diphosphohydrolase: Gura_2255.
- dIDP <=> dITP. ATP + dIDP <=> ADP + dITP (R03530, EC 2.7.4.6). Catalysed by nucleoside-diphosphate kinase: Gura_1580.
- dITP => 2'-Deoxyinosine 5'-phosphate. dITP + H2O <=> 2'-Deoxyinosine 5'-phosphate + Diphosphate (R03531, EC 3.6.1.66). Catalysed by XTP/dITP diphosphohydrolase: Gura_2255.
- 2',3'-Cyclic AMP => 3'-AMP. 2',3'-Cyclic AMP + H2O <=> 3'-AMP (R03537, EC 3.1.4.16). Catalysed by 2',3'-cyclic-nucleotide 2'-phosphodiesterase: Gura_1101.
- 3'-AMP => Adenosine. 3'-AMP + H2O <=> Adenosine + Orthophosphate (R01562, EC 3.1.3.6). Catalysed by 5'/3'-nucleotidase: Gura_2619.
- 2',3'-Cyclic GMP => Guanosine 3'-phosphate. 2',3'-Cyclic GMP + H2O <=> Guanosine 3'-phosphate (R05135, EC 3.1.4.16). Catalysed by 2',3'-cyclic-nucleotide 2'-phosphodiesterase: Gura_1101.
- Guanosine 3'-phosphate => Guanosine. Guanosine 3'-phosphate + H2O <=> Guanosine + Orthophosphate (R02148, EC 3.1.3.6). Catalysed by 5'/3'-nucleotidase: Gura_2619.
- Sulfate => Adenylyl sulfate. ATP + Sulfate <=> Diphosphate + Adenylyl sulfate (R00529, EC 2.7.7.4). Catalysed by bifunctional enzyme CysN/CysC: Gura_3828; sulfate adenylyltransferase subunit 1: Gura_3933; sulfate adenylyltransferase subunit 2: Gura_3934, Gura_3830.
- Adenylyl sulfate => 3'-Phosphoadenylyl sulfate. ATP + Adenylyl sulfate <=> ADP + 3'-Phosphoadenylyl sulfate (R00509, EC 2.7.1.25). Catalysed by adenylylsulfate kinase: Gura_3831; bifunctional enzyme CysN/CysC: Gura_3828.
- Adenylyl sulfate => P1,P4-Bis(5'-adenosyl)tetraphosphate. Adenylyl sulfate + ATP <=> Sulfate + P1,P4-Bis(5'-adenosyl)tetraphosphate (R01618, EC 2.7.7.53). Catalysed by ATP adenylyltransferase: Gura_2074.

Modules complete in this genome
- Adenine ribonucleotide biosynthesis, IMP => ADP,ATP (M00049)
- Guanine ribonucleotide biosynthesis, IMP => GDP,GTP (M00050)
- PRPP biosynthesis, ribose-5P => PRPP (M00005)
